# Arginine biosynthesis - Flavobacteriaceae bacterium AU392
KEGG pathway fbq00220
Organism: Flavobacteriaceae bacterium AU392 (Prokaryotes > Bacteria > Bacteroidota > unclassified Flavobacteriaceae)
Derived from the reference map by orthology, which does not show that the pathway is active here.
Class: Metabolism > Amino acid metabolism

## Arginine biosynthesis, glutamate => acetylcitrulline => arginine (module M00845, partly present)
1. L-Glutamate => N-Acetyl-L-glutamate. Reaction R00259. No gene is listed for this step.
2. N-Acetyl-L-glutamate => N-Acetyl-L-glutamate 5-phosphate. ATP + N-Acetyl-L-glutamate <=> ADP + N-Acetyl-L-glutamate 5-phosphate (R02649, EC 2.7.2.8). Catalysed by acetylglutamate kinase: argB (D1817_14765).
3. N-Acetyl-L-glutamate 5-phosphate => N-Acetyl-L-glutamate 5-semialdehyde. N-Acetyl-L-glutamate 5-semialdehyde + Orthophosphate + NADP+ <=> N-Acetyl-L-glutamate 5-phosphate + NADPH + H+ (R03443, EC 1.2.1.38). Catalysed by N-acetyl-gamma-glutamyl-phosphate reductase: D1817_14780.
4. N-Acetyl-L-glutamate 5-semialdehyde => N-Acetylornithine. N-Acetylornithine + 2-Oxoglutarate <=> N-Acetyl-L-glutamate 5-semialdehyde + L-Glutamate (R02283, EC 2.6.1.11). Catalysed by acetylornithine/N-succinyldiaminopimelate aminotransferase: D1817_06360, D1817_14775.
5. N-Acetylornithine + Carbamoyl phosphate => N-Acetyl-L-citrulline. Reaction R07245. No gene is listed for this step.
6. N-Acetyl-L-citrulline => L-Citrulline. N-Acetyl-L-citrulline + H2O <=> Acetate + L-Citrulline (R09107, EC 3.5.1.16). Catalysed by acetylornithine deacetylase: D1817_14760.
7. L-Citrulline + L-Aspartate => N-(L-Arginino)succinate. ATP + L-Citrulline + L-Aspartate <=> AMP + Diphosphate + N-(L-Arginino)succinate (R01954, EC 6.3.4.5). Catalysed by argininosuccinate synthase: D1817_14785.
8. N-(L-Arginino)succinate => L-Arginine + Fumarate. N-(L-Arginino)succinate <=> Fumarate + L-Arginine (R01086, EC 4.3.2.1). Catalysed by argininosuccinate lyase: argH (D1817_14755).

## Ornithine-ammonia cycle (module M00978, partly present)
1. Ammonia => L-Glutamine. ATP + L-Glutamate + Ammonia <=> ADP + Orthophosphate + L-Glutamine (R00253, EC 6.3.1.2). Catalysed by glutamine synthetase: D1817_05340.
2. L-Glutamine => Carbamoyl phosphate. 2 ATP + L-Glutamine + HCO3- + H2O <=> 2 ADP + Orthophosphate + L-Glutamate + Carbamoyl phosphate (R00575, EC 6.3.5.5). Catalysed by carbamoyl-phosphate synthase large subunit: D1817_07215; carbamoyl-phosphate synthase small subunit: D1817_04940.
3. Carbamoyl phosphate => L-Citrulline. Reaction R01398. No gene is listed for this step.
4. L-Citrulline => N-(L-Arginino)succinate. Reaction R01954 (D1817_14785), as in step 7 of module M00845.
5. N-(L-Arginino)succinate => L-Arginine. Reaction R01086 (argH), as in step 8 of module M00845.
6. L-Arginine => CO2 + Ammonia. Reaction R13308. No gene is listed for this step.

## Further reactions
* N-Acetylornithine => L-Ornithine. N-Acetylornithine + H2O <=> Acetate + L-Ornithine (R00669, EC 3.5.1.16). Catalysed by acetylornithine deacetylase: D1817_14760.
* L-Arginine => L-Ornithine + Urea. L-Arginine + H2O <=> L-Ornithine + Urea (R00551, EC 3.5.3.1). Catalysed by arginase: D1817_04955.
* L-Glutamate <=> Ammonia. L-Glutamate + NADP+ + H2O <=> 2-Oxoglutarate + Ammonia + NADPH + H+ (R00248, EC 1.4.1.4). Catalysed by glutamate dehydrogenase (NADP+): D1817_02415.
* L-Glutamine => Ammonia. L-Glutamine + H2O <=> L-Glutamate + Ammonia (R00256, EC 3.5.1.2, 6.3.5.5). Catalysed by glutaminase: D1817_09790; carbamoyl-phosphate synthase large subunit: D1817_07215; carbamoyl-phosphate synthase small subunit: D1817_04940.
* 2-Oxoglutarate => L-Glutamate. L-Aspartate + 2-Oxoglutarate <=> Oxaloacetate + L-Glutamate (R00355, EC 2.6.1.1). Catalysed by aspartate aminotransferase: D1817_03875, D1817_12475, D1817_13605.

## Compounds on the reference map, across all species
CO2; Ammonia; L-Glutamate; 2-Oxoglutarate; L-Aspartate; L-Arginine; L-Glutamine; L-Ornithine; Urea; Fumarate; Carbamoyl phosphate; L-Citrulline; N-Acetylornithine; N-Acetyl-L-glutamate; Urea-1-carboxylate; N-Acetyl-L-glutamate 5-semialdehyde; N-(L-Arginino)succinate; N-Acetyl-L-glutamate 5-phosphate; N-Acetyl-L-citrulline; LysW-L-glutamate; LysW-L-glutamyl 5-phosphate; LysW-L-glutamate 5-semialdehyde; LysW-L-ornithine

## Related pathways
* Citrate cycle (TCA cycle); Pyrimidine metabolism; Alanine, aspartate and glutamate metabolism; Arginine and proline metabolism; D-Amino acid metabolism; Nitrogen metabolism
